# Efferocytosis - Cupriavidus pauculus
KEGG pathway cpau04148
Organism: Cupriavidus pauculus (Prokaryotes > Bacteria > Betaproteobacteria > Cupriavidus)
Derived from the reference map by orthology, which does not show that the pathway is active here.
Class: Cellular Processes > Transport and catabolism

## Genes
* rocF (EHF44_20160): arginase [K01476; EC 3.5.3.1]
* petA (EHF44_07135): ubiquinol-cytochrome c reductase iron-sulfur subunit [K00411; EC 7.1.1.8]
